N(7)-methylguanine-tRNA biosynthesis in Sphingomonas spermidinifaciens

Class: tRNA modification. Proteins placed by automatic annotation (unreviewed entries).

Member: tRNA (guanine(46)-N(7))-methyltransferase (EC 2.1.1.33). Genes: trmB (COC42_06450, A0A2A4B8K2)
  guanosine(46) in tRNA + S-adenosyl-L-methionine = N(7)-methylguanosine(46) in tRNA + S-adenosyl-L-homocysteine [RHEA:42708]
